# Multi-process regulation > circadian clock system > evening element regulation > Evening Complex (EC) > component ELF3

Organism: Setaria italica
Source: MapMan bin assignment (PLAZA 5.0)

Genes assigned to this bin (2):
- Seita.5G204600
- Seita.3G121000

Identifier: 27.1.6.3.2
Parent bin: Multi-process regulation > circadian clock system > evening element regulation > Evening Complex (EC)
